Benzoate degradation in unclassified Muribaculaceae (metagenomic species pangenome msp_0511)
Subsystem of Gut microbiome atlas model msp_0511, a genome-scale metabolic model of unclassified Muribaculaceae (metagenomic species pangenome msp_0511). It holds 3 reactions.
The model file names no subsystems; reactions are grouped by the subsystem or pathway that their identifiers have in BiGG, VMH, KEGG or MetaCyc, so a group may be only a fragment of its pathway.

- H+ + Glutaconyl-1-CoA -> CO2 + Crotonyl-CoA in the cytosol. Glutaconyl-1-CoA carboxy-lyase (EC 4.1.1.70), no gene assigned.
- H+ + 4-Carboxymuconolactone <-> CO2 + 3-oxoadipate-enol-lactone in the cytosol. 4-Carboxymuconolactone carboxy-lyase (EC 4.1.1.44), no gene assigned.
- 4-Carboxy-4-hydroxy-2-oxoadipate <-> H2O + 4-Oxalomesaconate in the cytosol. 2-Hydroxy-4-oxobutane-1,2,4-tricarboxylate 2,3-hydro-lyase (EC 4.2.1.83), no gene assigned.